Pathway: Ribosome biogenesis in eukaryotes - Candidatus Njordibacter sp. Uisw_002
KEGG pathway njo03008
Organism: Candidatus Njordibacter sp. Uisw_002 (Prokaryotes > Bacteria > other Gammaproteobacteria > Njordibacter)
The steps and any description are KEGG's general ones. This genome's genes are matched to them by orthology.
Only part of this genome's gene assignments is listed here.
Class: Genetic Information Processing > Translation

[Genes]
  rnc (ABXT42_10370): (GenBank) ribonuclease III [K03685; EC 3.1.26.3]
  ABXT42_09740: PA4780 family RIO1-like protein kinase [K07178; EC 2.7.11.1]
  orn (ABXT42_09580): oligoribonuclease [K13288; EC 3.1.-.-]
